Organism: Oryza sativa ssp. indica
Source: MapMan bin assignment (PLAZA 5.0)

Assembly factor (1):
OsR498G0611479700.01

MinD-interacting factor (1):
OsR498G0409167600.01

Assembly factor (1):
OsR498G1221663000.01

Assembly factor (1):
OsR498G0917935800.01

Assembly regulator (1):
OsR498G0202871200.01

Assembly regulator (1):
OsR498G0409485000.01

MapMan bin: Cell cycle organisation > organelle division > plastid division > FtsZ ring placement
Identifier: 13.6.1.2
Parent bin: Cell cycle organisation > organelle division > plastid division
Child terms with annotated genes: Cell cycle organisation > organelle division > plastid division > FtsZ ring placement > assembly factor (MinD) (1); Cell cycle organisation > organelle division > plastid division > FtsZ ring placement > MinD-interacting factor (MCD1) (1); Cell cycle organisation > organelle division > plastid division > FtsZ ring placement > assembly factor (MinE) (1); Cell cycle organisation > organelle division > plastid division > FtsZ ring placement > assembly factor (ARC3) (1); Cell cycle organisation > organelle division > plastid division > FtsZ ring placement > assembly regulator (ARC6) (1); Cell cycle organisation > organelle division > plastid division > FtsZ ring placement > assembly regulator (PARC6) (1)
